MapMan bin: Secondary metabolism > phenolics > flavonoid biosynthesis > flavanones > chalcone isomerase
Species: Erigeron canadensis
Database: MapMan bin assignment (PLAZA 5.0)
Identifier: 9.2.2.3.1
Parent bin: Secondary metabolism > phenolics > flavonoid biosynthesis > flavanones

Genes assigned to this bin (2):
- ECA233G3418
- ECA232G4190
